AMP biosynthesis via de novo pathway in Staphylothermus hellenicus DSM 12710

Class: Purine metabolism. Proteins placed by automatic annotation (unreviewed entries).

Sub-pathway: AMP from IMP
Step 1 of 2: adenylosuccinate synthase (EC 6.3.4.4). Genes: purA (Shell_0031, D7DAI6)
  IMP + L-aspartate + GTP = N(6)-(1,2-dicarboxyethyl)-AMP + GDP + phosphate + 2 H(+) [RHEA:15753]
Step 2 of 2: adenylosuccinate lyase (EC 4.3.2.2). Genes: Shell_0029 (D7DAI4)
  N(6)-(1,2-dicarboxyethyl)-AMP = fumarate + AMP [RHEA:16853]
  (2S)-2-[5-amino-1-(5-phospho-beta-D-ribosyl)imidazole-4-carboxamido]succinate = 5-amino-1-(5-phospho-beta-D-ribosyl)imidazole-4-carboxamide + fumarate [RHEA:23920]
